# Carbohydrate metabolism > mannose metabolism

Organism: Musa acuminata
Source: MapMan bin assignment (PLAZA 5.0)

Carbohydrate metabolism > mannose metabolism > phosphomannose isomerase (PMI) (2):
Ma01_g14380 Ma11_g11930

Carbohydrate metabolism > mannose metabolism > phosphomannomutase (2):
Ma10_g11490, Ma11_g00560

Carbohydrate metabolism > mannose metabolism > aldose 6-phosphate reductase (1):
Ma09_g24840

Carbohydrate metabolism > mannose metabolism > phosphosugar phosphatase (3):
Ma01_g18420, Ma03_g13950, Ma04_g21020

Identifier: 3.6
Parent bin: Carbohydrate metabolism
Child terms with annotated genes: Carbohydrate metabolism > mannose metabolism > phosphomannose isomerase (PMI) (2); Carbohydrate metabolism > mannose metabolism > phosphomannomutase (2); Carbohydrate metabolism > mannose metabolism > aldose 6-phosphate reductase (1); Carbohydrate metabolism > mannose metabolism > phosphosugar phosphatase (3)
